# Carbohydrate metabolism > starch metabolism > degradation > maltose metabolism > cytosolic glucanotransferase (DPE2)

Organism: Cucumis sativus L.
Source: MapMan bin assignment (PLAZA 5.0)

Genes assigned to this bin (1):
- CsaV3_4G029230

Identifier: 3.2.3.5.1
Parent bin: Carbohydrate metabolism > starch metabolism > degradation > maltose metabolism
